A KEGG organism pathway
Organism: Aeromonas dhakensis (Prokaryotes > Bacteria > other Gammaproteobacteria > Aeromonas)
Genes are placed on KEGG's reference pathway by orthology. The organism may not use every step.

## Reaction sequence 1
(1) Acetyl-CoA <=> Acetyl phosphate. Acetyl-CoA + Orthophosphate <=> CoA + Acetyl phosphate (R00230, EC 2.3.1.8). Catalysed by phosphate acetyltransferase: CK627_21765.
(2) Acetyl phosphate <=> Acetate. ATP + Acetate <=> ADP + Acetyl phosphate (R00315, EC 2.7.2.1). Catalysed by acetate kinase: CK627_21760, CK627_22360.

## Reaction sequence 2 (genes listed for only part of it)
(1) Acetyl-CoA => Pyruvate. 2 Reduced ferredoxin + Acetyl-CoA + CO2 + 2 H+ <=> 2 Oxidized ferredoxin + Pyruvate + CoA (R01196, EC 1.2.7.1). Catalysed by pyruvate-ferredoxin/flavodoxin oxidoreductase: nifJ (CK627_09860), nifJ (CK627_18610). Alternatively: Pyruvate + CoA + Oxidized flavodoxin <=> Acetyl-CoA + CO2 + Reduced flavodoxin (R10866, EC 1.2.8.1). Catalysed by pyruvate-ferredoxin/flavodoxin oxidoreductase: nifJ.
(2) Pyruvate => Phosphoenolpyruvate. ATP + Pyruvate + H2O <=> AMP + Phosphoenolpyruvate + Orthophosphate (R00199, EC 2.7.9.2). Catalysed by pyruvate, water dikinase: CK627_12370.
(3) Phosphoenolpyruvate => Oxaloacetate. Orthophosphate + Oxaloacetate <=> H2O + Phosphoenolpyruvate + CO2 (R00345, EC 4.1.1.31). Catalysed by phosphoenolpyruvate carboxylase: CK627_06755.
(4) Oxaloacetate => (S)-Malate. (S)-Malate + NAD+ <=> Oxaloacetate + NADH + H+ (R00342, EC 1.1.1.37). Catalysed by malate dehydrogenase: CK627_07105.
(5) (S)-Malate <=> Fumarate. (S)-Malate <=> Fumarate + H2O (R01082, EC 4.2.1.2). Catalysed by fumarate hydratase, class I: CK627_16045; fumarate hydratase, class II: fumC (CK627_09280).
(6) Fumarate <=> Succinate. Quinone + Succinate <=> Hydroquinone + Fumarate (R02164, EC 1.3.5.1). Catalysed by succinate dehydrogenase flavoprotein subunit: CK627_16420; succinate dehydrogenase iron-sulfur subunit: sdhB (CK627_16415); succinate dehydrogenase cytochrome b subunit: CK627_16430; succinate dehydrogenase membrane anchor subunit: sdhD (CK627_16425); succinate dehydrogenase flavoprotein subunit: CK627_09685; succinate dehydrogenase iron-sulfur subunit: CK627_09680; succinate dehydrogenase subunit C: CK627_09675; succinate dehydrogenase subunit D: CK627_09670.
(7) Succinate => Succinyl-CoA. ATP + Succinate + CoA <=> ADP + Orthophosphate + Succinyl-CoA (R00405, EC 6.2.1.5). Catalysed by succinyl-CoA synthetase alpha subunit: CK627_16395; succinyl-CoA synthetase beta subunit: CK627_16400.
(8) Succinyl-CoA => 2-Oxoglutarate. Reaction R01197. No gene is listed for this step.
(9) 2-Oxoglutarate => Isocitrate. Isocitrate + NADP+ <=> 2-Oxoglutarate + CO2 + NADPH + H+ (R00267, EC 1.1.1.42). Catalysed by isocitrate dehydrogenase: CK627_18970.
(10) Isocitrate => cis-Aconitate. Isocitrate <=> cis-Aconitate + H2O (R01900, EC 4.2.1.3). Catalysed by aconitate hydratase 2 / 2-methylisocitrate dehydratase: acnB (CK627_01515).
(11) cis-Aconitate => Citrate. Citrate <=> cis-Aconitate + H2O (R01325, EC 4.2.1.3). Catalysed by aconitate hydratase 2 / 2-methylisocitrate dehydratase: acnB.
(12) Citrate => (3S)-Citryl-CoA. Reaction R01322. No gene is listed for this step.
(13) (3S)-Citryl-CoA => Oxaloacetate + Acetyl-CoA. Reaction R00354. No gene is listed for this step.

## Further reactions
* Acetyl-CoA => Malonyl-CoA. ATP + Acetyl-CoA + HCO3- <=> ADP + Orthophosphate + Malonyl-CoA (R00742, EC 6.4.1.2). Catalysed by acetyl-CoA carboxylase, biotin carboxylase subunit: accC (CK627_08985); acetyl-CoA carboxylase carboxyl transferase subunit alpha: CK627_20190; acetyl-CoA carboxylase carboxyl transferase subunit beta: CK627_12440; acetyl-CoA carboxylase biotin carboxyl carrier protein: accB (CK627_08990).
* (S)-Methylmalonyl-CoA => (R)-Methylmalonyl-CoA. (R)-Methylmalonyl-CoA <=> (S)-Methylmalonyl-CoA (R02765, EC 5.1.99.1). Catalysed by methylmalonyl-CoA/ethylmalonyl-CoA epimerase: CK627_03180.
* Acetoacetyl-CoA => Acetyl-CoA. 2 Acetyl-CoA <=> CoA + Acetoacetyl-CoA (R00238, EC 2.3.1.9). Catalysed by acetyl-CoA C-acetyltransferase: CK627_14490.
* CO2 => Formate. CO2 + Hydrogen <=> Formate (R12754, EC 1.17.98.5). Catalysed by formate dehydrogenase (hydrogenase) / hydrogen-dependent carbon dioxide reductase: CK627_13530.
* Formate + Tetrahydrofolate => 10-Formyltetrahydrofolate. Tetrahydrofolate + Formate + ATP <=> ADP + Orthophosphate + 10-Formyltetrahydrofolate (R00943, EC 6.3.4.3). Catalysed by formate--tetrahydrofolate ligase: CK627_18065.
* 10-Formyltetrahydrofolate => 5,10-Methenyltetrahydrofolate. 5,10-Methenyltetrahydrofolate + H2O <=> 10-Formyltetrahydrofolate + H+ (R01655, EC 3.5.4.9). Catalysed by methylenetetrahydrofolate dehydrogenase (NADP+) / methenyltetrahydrofolate cyclohydrolase: CK627_16740.
* 5,10-Methenyltetrahydrofolate => 5,10-Methylenetetrahydrofolate. 5,10-Methylenetetrahydrofolate + NADP+ <=> 5,10-Methenyltetrahydrofolate + NADPH (R01220, EC 1.5.1.5). Catalysed by methylenetetrahydrofolate dehydrogenase (NADP+) / methenyltetrahydrofolate cyclohydrolase: CK627_16740.
* 5,10-Methylenetetrahydrofolate => 5-Methyltetrahydrofolate. 5-Methyltetrahydrofolate + NAD+ <=> 5,10-Methylenetetrahydrofolate + NADH + H+ (R07168, EC 1.5.1.54). Catalysed by methylenetetrahydrofolate reductase (NADH): metF (CK627_01990).
* Acetate => Acetyl-CoA. ATP + Acetate + CoA <=> AMP + Diphosphate + Acetyl-CoA (R00235, EC 6.2.1.1). Catalysed by acetyl-CoA synthetase: acs (CK627_09000).

This pathway is Carbon fixation pathways in prokaryotes - Aeromonas dhakensis.
KEGG pathway adh00720
Class: Metabolism > Energy metabolism

Carbon fixation is an important pathway for autotrophs living in various environments. Plants and cyanobacteria fix CO2 as organic compounds using solar energy mainly by the reductive pentose phosphate cycle (also called Calvin cycle, Calvin-Benson cycle, or Calvin-Benson-Bassham cycle). There are, at least, five additional carbon fixation pathways known to exist in autotrophic bacteria and archaea, which differ in reducing compounds, energy source, and oxygen sensitivity of enzymes. (i) The reductive citric acid cycle (Arnon-Buchanan cycle) is found in microaerophiles and anaerobes, such as green sulfur bacteria. In one complete turn of this cycle, four molecules of CO2 are fixed by the enzymes that are sensitive to oxygen, resulting in the production of one molecule of oxaloacetate, which is itself an intermediate of the cycle. (ii) The reductive acetyl-CoA pathway (Wood-Ljungdahl pathway) is found in strictly anaerobic bacteria and archaea (Proteobacteria, Planctomycetes, Spirochaetes, and Euryarchaeota), some of which are methane-forming. A bifunctional enzyme, carbon monoxide dehydrogenase/acetyl-CoA synthase, catalyzes the reactions from CO2 to CO and from CO2 to a methyl group, and then to generate acetyl-CoA. (iii) The 3-hydroxypropionate bicycle is found in some green non-sulphur bacteria of the family Chloroflexaceae. In one complete turn of this bicycle, three molecules of bicarbonate are converted into one molecule of pyruvate. In addition, this bicycle provides the secondary benefit of useful intermediates for biosynthesis: acetyl-CoA, glyoxylate, and succinyl-CoA. (iv) The hydroxypropionate-hydroxybutyrate cycle is found in aerobic Crenarchaeota, Acidianus, Metallosphaera, and Sulfolobales. Some of the intermediates and the carboxylation reactions are the same as in the 3-hydroxypropionate bicycle. One complete turn of this cycle generates two molecules of acetyl-CoA, one of which is reutilized in the the cycle and the other is removed for cell material biosynthesis. (v) The dicarboxylate-hydroxybutyrate cycle was named after its intermediates: succinate (a kind of dicarboxylate) and hydroxybutyrate. This cycle has been found only in Ignicoccus hospitals, a strictly anaerobic hyperthermophilic archaea. Recent genome study suggests that this cycle may exist in Desulfurococcales (to which Ignicoccus belongs) and Thermoproteales (a taxon close to the origin of archaea). The first half of the cycle, from acetyl-CoA to succinate-CoA, corresponds to the reductive citric acid cycle and the latter half of the cycle, from succinate-CoA to two molecules of acetyl-CoA, corresponds to the hydroxypropionate-hydroxybutyrate cycle.

## Modules complete in this genome
* Phosphate acetyltransferase-acetate kinase pathway, acetyl-CoA => acetate (M00579)
